Organism: Salipaludibacillus neizhouensis. Proteins placed by automatic annotation (unreviewed entries).

Sub-pathway: phenylpyruvate from prephenate
Step 1 of 1: prephenate dehydratase (EC 4.2.1.51). Genes: CR203_22115 (A0A3A9K4C9), pheA (CR203_00400, A0A3A9KFD3), CR203_14735 (A0A3A9KPC2)
  prephenate + H(+) = 3-phenylpyruvate + CO2 + H2O [RHEA:21648]

Pathway: L-phenylalanine biosynthesis (amino-acid biosynthesis) in Salipaludibacillus neizhouensis.
